Organism: Candidatus Sulfobium mesophilum. Proteins placed by automatic annotation (unreviewed entries).

Sub-pathway: malonyl-CoA from acetyl-CoA
Step 1 of 1: acetyl-CoA carboxytransferase (EC 2.1.3.15). Genes: accA (NBG4_280017, A0A2U3QGV7), accD (NBG4_30032, A0A2U3QGW9)
  N(6)-carboxybiotinyl-L-lysyl-[protein] + acetyl-CoA = N(6)-biotinyl-L-lysyl-[protein] + malonyl-CoA [RHEA:54728]

Pathway: malonyl-CoA biosynthesis (lipid metabolism) in Candidatus Sulfobium mesophilum.
